One subsystem of AGORA2 Actinomyces odontolyticus ATCC 17982, a genome-scale metabolic model of Actinomyces odontolyticus ATCC 17982, version 2.01: 3 reactions and 4 genes.

1. Pyridoxine biosynthesis glutamine amidotransferase, EC 2.4.2.-
   Glyceraldehyde 3-phosphate + L-glutamine + D-ribulose 5-phosphate(2-) => L-glutamate + 3 Water + proton + hydrogenphosphate + Pyridoxal 5-phosphate  (cytosol)
   Genes: 411466.7.peg.1275 and 411466.7.peg.1276

2. O-Phospho-4-hydroxy-L-threonine:2-oxoglutarate aminotransferase, EC 2.6.1.52
   L-glutamate + 2-Oxo-3-hydroxy-4-phosphobutanoate <=> 2-Oxoglutarate + O-Phospho-4-hydroxy-L-threonine  (cytosol)
   Genes: 411466.7.336.peg

3. 4-Hydroxy-L-threonine synthase, EC 4.2.3.1
   Water + O-Phospho-4-hydroxy-L-threonine => 4-Hydroxy-L-threonine + hydrogenphosphate  (cytosol)
   Genes: 411466.7.peg.900

Subsystem: Vitamin B6 metabolism